# Benzoxazinoid biosynthesis - Lolium rigidum (rigid ryegrass)
KEGG pathway lrd00402
Organism: Lolium rigidum (rigid ryegrass) (Eukaryotes > Plants > Monocots > Grass family)
Projected from a reference pathway through KEGG orthologs, so not all of it need apply to this organism.
Class: Metabolism > Biosynthesis of other secondary metabolites

Reactions:
  Indoleglycerol phosphate => Indole. Indoleglycerol phosphate <=> Indole + D-Glyceraldehyde 3-phosphate (R02340, EC 4.1.2.8). Catalysed by indole-3-glycerol-phosphate lyase: 124654080, 124697207, 124697689, 124697690, 124700269, 124700830, 124700832, 124700850.
  Indolin-2-one => 3-Hydroxyindolin-2-one. Indolin-2-one + [Reduced NADPH---hemoprotein reductase] + Oxygen <=> 3-Hydroxyindolin-2-one + [Oxidized NADPH---hemoprotein reductase] + H2O (R07421, EC 1.14.14.157). Catalysed by indolin-2-one monooxygenase: 124674585, 124677106.
  DIBOA => DIBOA-glucoside. UDP-glucose + DIBOA <=> UDP + DIBOA-glucoside (R07426, EC 2.4.1.202). Catalysed by UDP-glucosyltransferase BX8/BX9: 124681485.
